Organism: Sphaerotilus mobilis. Proteins placed by automatic annotation (unreviewed entries).

Member: molybdopterin synthase (EC 2.8.1.12). Genes: EV685_1118 (A0A4Q7LSG3)
  2 [molybdopterin-synthase sulfur-carrier protein]-C-terminal-Gly-aminoethanethioate + cyclic pyranopterin phosphate + H2O = molybdopterin + 2 [molybdopterin-synthase sulfur-carrier protein]-C-terminal Gly-Gly + 2 H(+) [RHEA:26333]
Member: molybdopterin adenylyltransferase (EC 2.7.7.75). Genes: EV685_3443 (A0A4Q7LE19)
  molybdopterin + ATP + H(+) = adenylyl-molybdopterin + diphosphate [RHEA:31331]
Member: molybdopterin molybdotransferase (EC 2.10.1.1). Genes: EV685_1376 (A0A4Q7LR01), EV685_1116 (A0A4Q7LR88)
  adenylyl-molybdopterin + molybdate = Mo-molybdopterin + AMP + H(+) [RHEA:35047]
Member: GTP 3',8-cyclase (EC 4.1.99.22). Genes: moaA (EV685_1742, A0A4Q7LR17)
  GTP + AH2 + S-adenosyl-L-methionine = (8S)-3',8-cyclo-7,8-dihydroguanosine 5'-triphosphate + 5'-deoxyadenosine + L-methionine + A + H(+) [RHEA:49576]
Member: cyclic pyranopterin monophosphate synthase (EC 4.6.1.17). Genes: moaC (EV685_3959, A0A4Q7L9Z0)
  (8S)-3',8-cyclo-7,8-dihydroguanosine 5'-triphosphate = cyclic pyranopterin phosphate + diphosphate [RHEA:49580]

Pathway: molybdopterin biosynthesis (cofactor biosynthesis) in Sphaerotilus mobilis.
